CTDSP1: predicted functional interactions
Reactome functional interaction network. Organism: Homo sapiens.

CTDSP1 has a predicted functional interaction (classifier score) with CTDSP2 (0.96), CTDSPL (0.97).